2754694.3 (emmamglass/ProbioticsAndWomensHealth), a genome-scale metabolic model of Chryseobacterium manosquense: subsystems with one or two reactions
The model file names no subsystems; reactions are grouped by the subsystem or pathway that their identifiers have in BiGG, VMH, KEGG or MetaCyc, so a group may be only a fragment of its pathway.
The model names genes by KEGG entries, such as lagg:B0E33_10030. These are probably homologs, not this organism's own genes.

1. rxn07541, EC 1.7.1.-
   o-Nitrobenzoate + 2 NADPH + 2 H+ ⇌ o-Hydroxylaminobenzoate + H2O + 2 NADP  (cytosol)
   Genes: ag:BAF56676
2. Acylamide aminohydrolase, EC 3.5.1.4
   Benzamide + H2O → Benzoate + NH3  (cytosol)
   Genes: lagg:B0E33_10030
Subsystem: Aminobenzoate degradation

1. ALAR, EC 5.1.1.1
   L-Alanine ⇌ D-Alanine  (cytosol)
   Genes: tmar:MARIT_2981
2. ALAALAr, EC 6.3.2.4
   ATP + 2 D-Alanine → Ala-Ala + ADP + Phosphate + H+  (cytosol)
   Genes: fba:FIC_02185 or hmr:Hipma_0919
Subsystem: D-Alanine metabolism

1. acetyl-CoA:demethylphosphinothricin N-acetyltransferase, EC 2.3.1.-, 2.3.1.183
   Demethylphosphinothricin + Acetyl-CoA ⇌ N-Adpt + CoA + H+  (cytosol)
   Genes: vsp:VS_1280
2. Phosphonoacetate phosphonohydrolase, EC 3.11.1.2
   Fosfonet + H2O → Phosphate + Acetate + H+  (cytosol)
   Genes: sphx:E5675_16840
Subsystem: Phosphonate and phosphinate metabolism

1. Carbonic acid hydro-lyase, EC 4.2.1.1
   H+ + H2CO3 ⇌ H2O + CO2  (cytosol)
   Genes: ctak:4412677_01805 or alg:AQULUS_11450 or scn:Solca_1877 or cnr:EB819_12200
Subsystem: cyanate degradation

1. Dtdp-3-Amino-3,4,6-Trideoxy-D-Glucose:2-Oxoglutarate Aminotransferase, EC 2.6.1.-
   dTDP-3-oxo-4,6-dideoxy-D-glucose + L-Glutamate ⇌ dTDP-3-amino-3,4,6-trideoxy-D-glucose + 2-Oxoglutarate  (cytosol)
   Genes: ag:AAC68680
2. dTDP-4-amino-4,6-dideoxy-D-glucose:2-oxoglutarate aminotransferase, EC 2.6.1.33
   dTDP-4-amino-4,6-dideoxy-D-glucose + 2-Oxoglutarate ⇌ L-Glutamate + dTDP-4-oxo-6-deoxy-D-glucose  (cytosol)
   Genes: ahi:VU14_07300
Subsystem: Polyketide sugar unit biosynthesis

1. 1-deoxy-1-imino-D-erythrose 4-phosphate synthase, EC 2.2.1.1
   ribose-5-phosphate + Aminofructose 6-phosphate ⇌ Iminoerythrose 4-phosphate + Sedoheptulose7-phosphate  (cytosol)
   Genes: chrz:CO230_03345 or chrs:EAG08_15695
Subsystem: Biosynthesis of ansamycins

1. Transketolase, Putative, EC 2.2.1.1
   D-fructose-6-phosphate + Glyceraldehyde3-phosphate ⇌ D-Erythrose4-phosphate + D-Xylulose5-phosphate  (cytosol)
   Genes: chrz:CO230_03345 or chrs:EAG08_15695
2. Sedoheptulose 1,7-Bisphosphate D-Glyceraldehyde-3-Phosphate-Lyase, EC 4.1.2.-, 4.1.2.13
   Glycerone-phosphate + D-Erythrose4-phosphate ⇌ Sedoheptulose 1,7-bisphosphate  (cytosol)
   Genes: chrz:CO230_11595 or egm:AYC65_17735
Subsystem: Carbon fixation in photosynthetic organisms

1. Glutathione: 15-HPETE oxidoreductase, EC 1.11.1.9
   15(S)-HPETE + 2 GSH → Oxidized glutathione + 15(S)-HETE + H2O  (cytosol)
   Genes: fba:FIC_01428
2. Glutathione: 5-HPETE oxidoreductase, EC 1.11.1.9
   5(S)-HPETE + 2 GSH → 5-HETE + H2O + Oxidized glutathione  (cytosol)
   Genes: fba:FIC_01428
Subsystem: Arachidonic acid metabolism

1. Acetate Kinase (Ec:2.7.2.1), EC 2.7.2.15
   Acetate + ATP ⇌ Acetylphosphate + ADP  (cytosol)
   Genes: achr:C2U31_11105
2. (5-L-Glutamyl)-Peptide:Taurine 5-Glutamyltransferase, EC 2.3.2.2
   Taurine + (5-L-Glutamyl)-peptide ⇌ 5-Glutamyl-taurine + Peptide  (cytosol)
   Genes: cgn:OK18_14865 or roo:G5S37_31785
Subsystem: Taurine and hypotaurine metabolism

1. Pyruvate Dehydrogenase, EC 1.2.1.-, 1.2.1.M10, 1.2.4.1
   NAD + CoA + Pyruvate ⇌ NADH + CO2 + Acetyl-CoA  (cytosol)
   Genes: fba:FIC_01592 or fba:FIC_01401 or fba:FIC_01402 or chrz:CO230_06695 or cben:EG339_00410 or cnk:EG343_05525
Subsystem: pyruvate fermentation to acetate and lactate I

1. 2-Oxoglutarate dehydrogenase complex, EC 1.2.1.M9, 1.2.4.2, 1.8.1.4
   NAD + CoA + 2-Oxoglutarate ⇌ NADH + CO2 + Succinyl-CoA  (cytosol)
   Genes: fba:FIC_01592 or fba:FIC_00781 or fba:FIC_01488 or chrz:CO230_07230 or chrz:CO230_06695 or cnk:EG343_05525
Subsystem: superpathway of cytosolic glycolysis (plants), pyruvate dehydrogenase and TCA cycle

1. S-Adenosyl-L-Methionine:Caffeoyl-Coa 3-O-Methyltransferase, EC 2.1.1.104
   5-Hydroxyferuloyl-CoA + S-Adenosyl-L-methionine ⇌ Sinapoyl-CoA + S-Adenosyl-homocysteine + H+  (cytosol)
   Genes: cil:EG358_19050
2. Beta-D-Glucosyl-2-Coumarinate Glucohydrolase, EC 3.2.1.21
   beta-D-Glucosyl-2-coumarinate + H2O ⇌ beta-D-Glucose + 2-Coumarinate  (cytosol)
   Genes: lxy:O159_27230
Subsystem: Phenylpropanoid biosynthesis

1. S-Methyl-5'-Thioadenosine Amidohydrolase, EC 3.5.4.31
   H2O + H+ + 5-Methylthioadenosine ⇌ 5'-Deoxy-5'-methylthioinosine + NH3  (cytosol)
   Genes: abat:CFX1CAM_1076
Subsystem: S-methyl-5'-thioadenosine degradation III

1. rxn07573, EC 1.1.1.-
   3-Oxostearoyl-CoA + NADPH + H+ ⇌ 3-Hydroxystearoyl-CoA + NADP  (cytosol)
   Genes: cben:EG339_10935 or chrz:CO230_11940 or rar:RIA_0263 or mac:MA_2687 or htu:Htur_3779
Subsystem: Biosynthesis of unsaturated fatty acids

1. Acyl-Coa Oxidase, EC 1.3.3.6
   Hexanoyl-CoA + O2 → (2E)-Hexenoyl-CoA + H2O2  (cytosol)
   Genes: vim:GWK91_11775 or eat:EAT1b_0815 or gaa:HX109_08920 or fnu:FN1424
Subsystem: fatty acid beta-oxidation II (peroxisome)

1. O3-Acetyl-L-serine acetate-lyase (adding hydrogen sulfide), EC 2.5.1.47
   O-Acetyl-L-serine + Selenide ⇌ Selenocysteine + Acetate  (cytosol)
   Genes: ctak:4412677_00194 or pfla:Pflav_073950
Subsystem: superpathway of seleno-compound metabolism

1. (S)-3-Hydroxybutanoyl-CoA:NADP+ oxidoreductase, EC 1.1.1.157, 1.1.1.36
   3-Hydroxybutanoyl-CoA + NADP ⇌ Acetoacetyl-CoA + NADPH + H+  (cytosol)
   Genes: cnr:EB819_03600 or mos:AXE82_04700 or chrz:CO230_09885
Subsystem: acetyl-CoA fermentation to butanoate II

1. Cmp-3-Deoxy-D-Manno-Oct-2-Ulosonate:(Kdo)2-Lipid Iva 3-Deoxy-D-Manno-Oct-2-Ulosonate Transferase [(2->8) Glycosidic Bond-Forming], EC 2.4.99.14
   CMP-KDO + kdo2-lipid iva ⇌ Kdo3-lipid IVA + CMP + H+  (cytosol)
   Genes: fba:FIC_00409
Subsystem: Kdo transfer to lipid IVA III (Chlamydia)

1. Propionate--Coa Ligase, EC 6.2.1.1, 6.2.1.17
   ATP + CoA + Propionate → Propionyl-CoA + PPi + AMP + H+  (cytosol)
   Genes: fba:FIC_01006 or fba:FIC_01007
Subsystem: beta-alanine biosynthesis II

1. RXN-8889, EC 2.8.3.-
   4-Hydroxybutanoate + Acetyl-CoA ⇌ 4-Hydroxybutyryl-CoA + Acetate  (cytosol)
   Genes: ial:IALB_2182
2. (S)-2-Hydroxy-2-Methyl-3-Oxobutanoate Carboxy-Lyase, EC 4.1.1.5
   H+ + (2S)-2-hydroxy-2-methyl-3-oxobutanoate → (-)-acetoin + CO2  (cytosol)
   Genes: egm:AYC65_04995
Subsystem: Butanoate metabolism

1. Udp-N-Acetyl-D-Glucosamine:Undecaprenyl-Phosphate N-Acetyl-D-Glucosamine Phosphotransferase, EC 2.7.8.33
   UDP-N-acetylglucosamine + Undecaprenylphosphate ⇌ Undecaprenyl diphospho N-acetyl-glucosamine + UMP  (cytosol)
   Genes: chrz:CO230_00890 or ego:BBD34_05865 or ffa:FFWV33_16615
Subsystem: enterobacterial common antigen biosynthesis

1. epsilon-Caprolactone lactonohydrolase, EC 3.1.1.-, 3.1.1.17
   2-Oxepanone + H2O → 6-Hydroxyhexanoate + H+  (cytosol)
   Genes: add:HUW48_06260 or psl:Psta_4204
Subsystem: Caprolactam degradation

1. Trichloroethanol:NAD+ oxidoreductase, EC 1.1.1.1
   Chloral hydrate + NADH + H+ ⇌ Trichloroethanol + H2O + NAD  (cytosol)
   Genes: nic:DSQ20_07550 or bxe:Bxe_C1266
Subsystem: Metabolism of xenobiotics by cytochrome P450

1. Retinol Dehydrogenase, EC 1.1.1.1, 1.1.1.105
   Retinol + NAD ⇌ Retinal + NADH + H+  (cytosol)
   Genes: nic:DSQ20_07550 or cnr:EB819_02865 or bxe:Bxe_C1266
Subsystem: Retinol metabolism

1. R05506, EC 2.3.1.-, 2.3.1.16
   Benzoyl acetyl-CoA + CoA ⇌ Benzoyl-CoA + Acetyl-CoA  (cytosol)
   Genes: chrs:EAG08_00010 or ctak:4412677_00788
Subsystem: Ethylbenzene degradation

1. 5-fluoromuconolactone lactonohydrolase, EC 3.1.1.45
   5-Fluoromuconolactone + H2O ⇌ F- + 2 H+ + Maleylacetate  (cytosol)
   Genes: son:SO_1006 or age:AA314_09908 or srub:C2R22_03425 or llu:AKJ09_01258 or thc:TCCBUS3UF1_17280
2. 4-fluoromuconolactone lactonohydrolase, EC 3.1.1.45
   4-Fluoromuconolactone + H2O ⇌ 2 H+ + F- + Maleylacetate  (cytosol)
   Genes: son:SO_1006 or age:AA314_09908 or srub:C2R22_03425 or llu:AKJ09_01258 or thc:TCCBUS3UF1_17280
Subsystem: Fluorobenzoate degradation

1. Dienelactone Hydrolase, EC 3.1.1.45
   2-Chloro-5-methyl-cis-dienelactone + H2O ⇌ 2-Chloro-5-methylmaleylacetate + H+  (cytosol)
   Genes: son:SO_1006 or age:AA314_09908 or srub:C2R22_03425 or llu:AKJ09_01258 or thc:TCCBUS3UF1_17280
2. Dienelactone Hydrolase, EC 3.1.1.45
   3-Chloro-2-methylmaleylacetate + H+ → 3-Chloro-2-methyldienelactone + H2O  (cytosol)
   Genes: son:SO_1006 or age:AA314_09908 or srub:C2R22_03425 or llu:AKJ09_01258 or thc:TCCBUS3UF1_17280
Subsystem: Toluene degradation

1. L-ribulose-5-phosphate 4-epimerase, EC 5.1.3.4
   L-ribulose-5-phosphate ⇌ D-Xylulose5-phosphate  (cytosol)
   Genes: myr:MYRA21_3191
2. 2,5-dioxopentanoate:NADP+ 5-oxidoreductase, EC 1.2.1.26, 1.2.1.3
   2,5-Dioxopentanoate + H2O + NADP ⇌ NADPH + 2-Oxoglutarate + 2 H+  (cytosol)
   Genes: fba:FIC_00788 or fba:FIC_01042
Subsystem: Pentose and glucuronate interconversions

1. Itaconate--CoA ligase (ADP-forming), EC 6.2.1.5
   Itaconate + ATP + CoA ⇌ Itaconyl-CoA + ADP + Phosphate  (cytosol)
   Genes: chrz:CO230_10520 or ctak:4412677_01056
Subsystem: C5-Branched dibasic acid metabolism

1. glutarate-semialdehyde:NAD+ oxidoreductase, EC 1.2.1.20
   5-Oxopentanoate + H2O + NAD ⇌ Glutarate + NADH + 2 H+  (cytosol)
   Genes: fba:FIC_02073
Subsystem: Lysine degradation

1. GDPmannose:dolichyl-phosphate O-beta-D-mannosyltransferase, EC 2.4.1.83
   Dolichyl phosphate + H+ + GDP-mannose ⇌ Dolichyl phosphate D-mannose + GDP  (cytosol)
   Genes: ccau:EG346_04945 or mmq:MmarC5_1627 or mjh:JH146_0051
Subsystem: N-Glycan biosynthesis

1. Cholesterol:Nad+ 3-Oxidoreductase, EC 1.1.1.145, 5.3.3.1
   Cholesterol + NAD ⇌ Cholestenone + NADH + H+  (cytosol)
   Genes: mye:AB431_06460
Subsystem: Steroid degradation

1. Adenylyl-Molybdopterin:Molybdate Molybdate Transferase (Amp-Forming), EC 2.10.1.1
   Molybdate + 5'-O-{[({[(5aR,8R,9aR)-2-amino-4-oxo-6-sulfanyl-7-sulfido-3,5,5a,8,9a,10-hexahydro-4H-pyrano[3,2-g]pteridin-8-yl]methoxy}phosphinato)oxy]phosphinato}adenosine + H+ ⇌ Mo-molybdopterin + H2O + AMP  (cytosol)
   Genes: aai:AARI_04680 or iva:Isova_2221
Subsystem: molybdenum cofactor biosynthesis

1. N-Acetyl-D-galactosaminyl-(N-acetylneuraminyl)-D-galactosyl-D- glucosylceramide N-acetylhexosaminohydrolase, EC 3.2.1.52
   GM2 + H2O ⇌ N-Acetyl-beta-D-galactosamine + GM3  (cytosol)
   Genes: gdj:Gdia_1396
Subsystem: Glycosphingolipid biosynthesis - ganglio series

1. Salicylate Nadh Oxygen Oxidoreductase 1 Hydroxylating Decarboxylating, EC 1.14.13.1
   SALC + NADH + O2 + 2 H+ → Catechol + H2O + NAD + CO2  (cytosol)
   Genes: fki:FK004_08160
Subsystem: Dioxin degradation

1. 1-Hydroxy-2-Naphthoate,Nadh:Oxygen Oxidoreductase (2-Hydroxylating, Decarboxylating), EC 1.14.13.1, 1.14.13.135
   1-Hydroxy-2-naphthoate + NADH + O2 + 2 H+ → 1,2-Naphthalenediol + H2O + NAD + CO2  (cytosol)
   Genes: fki:FK004_08160
Subsystem: Polycyclic aromatic hydrocarbon degradation

1. L-Lysine:2-oxoglutarate 6-aminotransferase, EC 2.6.1.36
   2-Oxoglutarate + L-Lysine ⇌ 2-Aminoadipate 6-semialdehyde + L-Glutamate  (cytosol)
   Genes: chrz:CO230_06725
Subsystem: L-lysine degradation VI

1. Biotin:CoA ligase (AMP-forming), EC 6.2.1.11, 6.3.4.10, 6.3.4.11
   BIOT + ATP → Biotinyl-5-AMP + PPi  (cytosol)
   Genes: csha:EG350_18895
2. Biotinyl-5'-AMP:apo-[carboxylase] ligase (AMP-forming), EC 6.3.4.10, 6.3.4.11, 6.3.4.15
   Apo-[carboxylase] + Biotinyl-5-AMP ⇌ AMP + 2 H+ + Holo-[carboxylase]  (cytosol)
   Genes: csha:EG350_18895
Subsystem: Biotin metabolism

1. FMNH2:NAD+ oxidoreductase, EC 1.5.1.-, 1.5.1.29, 1.5.1.39
   FMNH2 + NAD ⇌ NADH + FMN + H+  (cytosol)
   Genes: lje:BUE77_07800
Subsystem: Butirosin and neomycin biosynthesis

1. R06113, EC 3.2.1.122, 3.2.1.93
   H2O + Trehalose 6-phosphate ⇌ beta-D-Glucose + beta-D-Glucose 6-phosphate  (cytosol)
   Genes: elp:P12B_c3817
Subsystem: trehalose degradation I (low osmolarity)

1. D-Arabinose-5-Phosphate Aldose-Ketose-Isomerase, EC 5.3.1.13
   D-Ribulose5-phosphate ⇌ D-Arabinose5-phosphate  (cytosol)
   Genes: fba:FIC_01604
Subsystem: superpathway of (Kdo)2-lipid A biosynthesis

1. L-methionine:2-oxo-acid aminotransferase, EC 2.6.1.-, 2.6.1.88
   2-Oxo acid + L-Methionine ⇌ 4-methylthio 2-oxobutyrate + L-Amino acid  (cytosol)
   Genes: fba:FIC_00915
Subsystem: Glucosinolate biosynthesis

1. rxn03327, EC 1.21.3.1
   ACV + O2 → Isopenicillin N + 2 H2O  (cytosol)
   Genes: sct:SCAT_5683
Subsystem: Penicillin and cephalosporin biosynthesis

1. RXN-9458.ce
   2 Fe2+ [extracellular] ⇌ 2 Fe2+ [cytosol]
Subsystem: iron reduction and absorption

1. L-Aspartate-4-Semialdehyde Hydro-Lyase (Adding Pyruvate And Cyclizing), EC 4.2.1.52
   Pyruvate + L-Aspartate4-semialdehyde → Dihydrodipicolinate + 2 H2O + H+  (cytosol)
Subsystem: L-lysine biosynthesis I

1. RXN-11126
   2 N5-formyl-N5-hydroxy-L-ornithine + L-Glutamate + L-Lysine + L-Arginine + 2 L-Serine + L-Tyrosine + 2 L-Threonine + L-2,4-Diaminobutyrate ⇌ ferribactin + 12 H2O  (cytosol)
2. rxn42091_c
   11 ATP + L-Glutamate + L-Lysine + L-Arginine + 2 L-Serine + L-Tyrosine + 2 L-Threonine + L-2,4-Diaminobutyrate + 2 N5-formyl-N5-hydroxy-L-ornithine ⇌ H2O + 11 PPi + 11 AMP + 22 H+ + ferribactin  (cytosol)
Subsystem: pyoverdine I biosynthesis

1. rxn41088_c
   Isobutyryl-CoA + 9 NADPH + 8 H+ + 2 Malonyl-acyl-carrierprotein- ⇌ (E)-8-methyl-6-nonenoate + 5 H2O + 9 NADP + CoA + 2 ACP  (cytosol)
2. RXN-8926
   3 H2O + H+ + Isobutyryl-CoA + 2 Malonyl-acyl-carrierprotein- ⇌ 4 O2 + CoA + 2 ACP + (E)-8-methyl-6-nonenoate  (cytosol)
Subsystem: capsaicin biosynthesis

1. Rxnqt-4383.M, EC 2.3.1.15
   Glycerol-3-phosphate + strcoa ⇌ 1-octadecanoyl-sn-glycerol 3-phosphate + CoA  (cytosol)
Subsystem: superpathway of phospholipid biosynthesis I (bacteria)

1. SULFITE-REDUCTASE-FERREDOXIN-RXN, EC 1.8.7.1
   6 Oxidized-ferredoxins + 3 H2O + H2S ⇌ 6 Reduced-ferredoxins + 6 H+ + Sulfite  (cytosol)
Subsystem: assimilatory sulfate reduction II

1. Reduced Flavodoxin:Dinitrogen Oxidoreductase (Atp-Hydrolysing), EC 1.19.6.1
   H2O + ATP + 7 H+ + N2 + 6 Reduced-flavodoxins ⇌ ADP + Phosphate + 2 NH3 + 6 Oxidized-flavodoxins  (cytosol)
Subsystem: nitrogen fixation II (flavodoxin)

1. R09996
   2 NO ⇌ O2 + N2  (cytosol)
Subsystem: nitrite-dependent anaerobic methane oxidation